Organism: Sorghum bicolor
Source: MapMan bin assignment (PLAZA 5.0)

Chorismate mutase (3):
- LOC8080609 (chorismate mutase 2)
- LOC8077626 (chorismate mutase 2)
- LOC8079243 (chorismate mutase 3, chloroplastic)

Prephenate aminotransferase (2):
- LOC8062394 (bifunctional aspartate aminotransferase and glutamate/aspartate-prephenate aminotransferase)
- LOC8077154 (bifunctional aspartate aminotransferase and glutamate/aspartate-prephenate aminotransferase)

Arogenate dehydrogenase (3):
- LOC8064969 (arogenate dehydrogenase 2, chloroplastic)
- LOC8065601 (uncharacterized zinc finger CCHC domain-containing protein At4g19190)
- LOC8072682 (arogenate dehydrogenase 2, chloroplastic)

Arogenate dehydratase (4):
- LOC8063180 (arogenate dehydratase 3, chloroplastic)
- LOC8059783 (arogenate dehydratase/prephenate dehydratase 6, chloroplastic)
- LOC8075256 (arogenate dehydratase/prephenate dehydratase 6, chloroplastic)
- LOC8081446 (arogenate dehydratase/prephenate dehydratase 2, chloroplastic)

MapMan bin: Amino acid metabolism > biosynthesis > shikimate family > phenylalanine and tyrosine
Identifier: 4.1.5.2
Parent bin: Amino acid metabolism > biosynthesis > shikimate family
Child terms with annotated genes: Amino acid metabolism > biosynthesis > shikimate family > phenylalanine and tyrosine > chorismate mutase (3); Amino acid metabolism > biosynthesis > shikimate family > phenylalanine and tyrosine > prephenate aminotransferase (PPA-AT) (2); Amino acid metabolism > biosynthesis > shikimate family > phenylalanine and tyrosine > arogenate dehydrogenase (ADH) (3); Amino acid metabolism > biosynthesis > shikimate family > phenylalanine and tyrosine > arogenate dehydratase (ADT) (4)
